5-phospho-alpha-D-ribose 1-diphosphate biosynthesis in Brenthis ino

Class: Metabolic intermediate biosynthesis. Proteins placed by automatic annotation (unreviewed entries).

Sub-pathway: 5-phospho-alpha-D-ribose 1-diphosphate from D-ribose 5-phosphate (route I)
Step 1 of 1: ribose-phosphate diphosphokinase (EC 2.7.6.1). Genes: BINO364_LOCUS10689 (A0A8J9VLM3)
  D-ribose 5-phosphate + ATP = 5-phospho-alpha-D-ribose 1-diphosphate + AMP + H(+) [RHEA:15609]

Not placed at a step:
Other members. Genes: BINO364_LOCUS10631 (A0A8J9YAB4)
